# Protein homeostasis > autophagy > initiation complex > accessory component ATG13

Organism: Schrenkiella parvula
Source: MapMan bin assignment (PLAZA 5.0)

Genes assigned to this bin (2):
- Sp5g12520
- Sp3g16840

Identifier: 19.3.1.2
Parent bin: Protein homeostasis > autophagy > initiation complex
